A KEGG organism pathway
Organism: Streptomyces okerensis (Prokaryotes > Bacteria > Actinomycetota > Streptomyces)
Projected from a reference pathway through KEGG orthologs, so not all of it need apply to this organism.
Only part of this genome's gene assignments is listed here.

[Reaction sequence 1]
1) Pyruvate => (S)-2-Acetolactate. (S)-2-Acetolactate + CO2 <=> 2 Pyruvate (R00226, EC 2.2.1.6). Catalysed by acetolactate synthase I/II/III large subunit: ACE1N8_12810; acetolactate synthase I/III small subunit: ilvN (ACE1N8_25340).
2) (S)-2-Acetolactate <=> 3-Hydroxy-3-methyl-2-oxobutanoic acid (R05071, EC 1.1.1.86). Catalysed by ketol-acid reductoisomerase: ilvC (ACE1N8_25345).
3) 3-Hydroxy-3-methyl-2-oxobutanoic acid <=> (R)-2,3-Dihydroxy-3-methylbutanoate. (R)-2,3-Dihydroxy-3-methylbutanoate + NADP+ <=> 3-Hydroxy-3-methyl-2-oxobutanoic acid + NADPH + H+ (R04440, EC 1.1.1.86). Catalysed by ketol-acid reductoisomerase: ilvC.
Alternative to steps 2-3: (S)-2-Acetolactate => (R)-2,3-Dihydroxy-3-methylbutanoate. (R)-2,3-Dihydroxy-3-methylbutanoate + NADP+ <=> (S)-2-Acetolactate + NADPH + H+ (R04439, EC 1.1.1.86). Catalysed by ketol-acid reductoisomerase: ilvC.
4) (R)-2,3-Dihydroxy-3-methylbutanoate => 3-Methyl-2-oxobutanoic acid. (R)-2,3-Dihydroxy-3-methylbutanoate <=> 3-Methyl-2-oxobutanoic acid + H2O (R04441, EC 4.2.1.9). Catalysed by dihydroxy-acid dehydratase: ilvD (ACE1N8_19595).
5) 3-Methyl-2-oxobutanoic acid => L-Valine. L-Valine + 2-Oxoglutarate <=> 3-Methyl-2-oxobutanoic acid + L-Glutamate (R01214, EC 2.6.1.42). Catalysed by branched-chain amino acid aminotransferase: ACE1N8_06180.
6) New starting compound: 2-Oxobutanoate => (S)-2-Aceto-2-hydroxybutanoate. Pyruvate + 2-Oxobutanoate <=> (S)-2-Aceto-2-hydroxybutanoate + CO2 (R08648, EC 2.2.1.6). Catalysed by acetolactate synthase I/II/III large subunit: ACE1N8_12810; acetolactate synthase I/III small subunit: ilvN.
7) (S)-2-Aceto-2-hydroxybutanoate <=> (R)-3-Hydroxy-3-methyl-2-oxopentanoate (R05069, EC 1.1.1.86). Catalysed by ketol-acid reductoisomerase: ilvC.
8) (R)-3-Hydroxy-3-methyl-2-oxopentanoate <=> (R)-2,3-Dihydroxy-3-methylpentanoate. (R)-2,3-Dihydroxy-3-methylpentanoate + NADP+ <=> (R)-3-Hydroxy-3-methyl-2-oxopentanoate + NADPH + H+ (R05068, EC 1.1.1.86). Catalysed by ketol-acid reductoisomerase: ilvC.
9) (R)-2,3-Dihydroxy-3-methylpentanoate => (S)-3-Methyl-2-oxopentanoic acid. (R)-2,3-Dihydroxy-3-methylpentanoate <=> (S)-3-Methyl-2-oxopentanoic acid + H2O (R05070, EC 4.2.1.9). Catalysed by dihydroxy-acid dehydratase: ilvD.
10) (S)-3-Methyl-2-oxopentanoic acid => L-Isoleucine. L-Isoleucine + 2-Oxoglutarate <=> (S)-3-Methyl-2-oxopentanoic acid + L-Glutamate (R02199, EC 2.6.1.42). Catalysed by branched-chain amino acid aminotransferase: ACE1N8_06180.

[Reaction sequence 2 (genes listed for only part of it)]
1) 3-Methyl-2-oxobutanoic acid + Acetyl-CoA => alpha-Isopropylmalate. alpha-Isopropylmalate + CoA <=> Acetyl-CoA + 3-Methyl-2-oxobutanoic acid + H2O (R01213, EC 2.3.3.13). Catalysed by 2-isopropylmalate synthase: leuA (ACE1N8_11580), cimA (ACE1N8_25400).
2) alpha-Isopropylmalate <=> (2R,3S)-3-Isopropylmalate. alpha-Isopropylmalate <=> 2-Isopropylmaleate + H2O (R03968, EC 4.2.1.33). Catalysed by 3-isopropylmalate/(R)-2-methylmalate dehydratase large subunit: leuC (ACE1N8_25525); 3-isopropylmalate/(R)-2-methylmalate dehydratase small subunit: leuD (ACE1N8_25530). Then: (2R,3S)-3-Isopropylmalate <=> 2-Isopropylmaleate + H2O (R04001, EC 4.2.1.33). Catalysed by 3-isopropylmalate/(R)-2-methylmalate dehydratase large subunit: leuC; 3-isopropylmalate/(R)-2-methylmalate dehydratase small subunit: leuD.
3) (2R,3S)-3-Isopropylmalate => 4-Methyl-2-oxopentanoate. Reaction R04426 then R01652.

[Further reactions]
(R)-2-Methylmalate => 2-Methylmaleate. (R)-2-Methylmalate <=> 2-Methylmaleate + H2O (R03896, EC 4.2.1.35). Catalysed by 3-isopropylmalate/(R)-2-methylmalate dehydratase large subunit: leuC; 3-isopropylmalate/(R)-2-methylmalate dehydratase small subunit: leuD.
2-Methylmaleate => D-erythro-3-Methylmalate. 2-Methylmaleate + H2O <=> D-erythro-3-Methylmalate (R03898, EC 4.2.1.35). Catalysed by 3-isopropylmalate/(R)-2-methylmalate dehydratase large subunit: leuC; 3-isopropylmalate/(R)-2-methylmalate dehydratase small subunit: leuD.
3-Methyl-2-oxobutanoic acid <=> L-Valine. L-Valine + Pyruvate <=> 3-Methyl-2-oxobutanoic acid + L-Alanine (R01215, EC 2.6.1.66). Catalysed by alanine-synthesizing transaminase: ACE1N8_22395.
L-Leucine <=> 4-Methyl-2-oxopentanoate. L-Leucine + 2-Oxoglutarate <=> 4-Methyl-2-oxopentanoate + L-Glutamate (R01090, EC 2.6.1.42). Catalysed by branched-chain amino acid aminotransferase: ACE1N8_06180.

This pathway is Valine, leucine and isoleucine biosynthesis - Streptomyces okerensis.
KEGG pathway soke00290
Class: Metabolism > Amino acid metabolism

[Modules complete in this genome]
Valine/isoleucine biosynthesis, pyruvate => valine / 2-oxobutanoate => isoleucine (M00019)
Isoleucine biosynthesis, threonine => 2-oxobutanoate => isoleucine (M00570)
Leucine biosynthesis, 2-oxoisovalerate => 2-oxoisocaproate (M00432)
